Organism: Marchantia polymorpha
Source: MapMan bin assignment (PLAZA 5.0)

Subgroup 1 (3):
Mapoly0014s0093, Mapoly0033s0016, Mapoly0030s0078

MapMan bin: Photosynthesis > CAM/C4 photosynthesis > phosphoenolpyruvate (PEP) carboxylase activity
Identifier: 1.4.1
Parent bin: Photosynthesis > CAM/C4 photosynthesis
Child terms with annotated genes: Photosynthesis > CAM/C4 photosynthesis > phosphoenolpyruvate (PEP) carboxylase activity > PEP carboxylase (3)
